Organism: Bifidobacterium biavatii DSM 23969. Proteins placed by automatic annotation (unreviewed entries).

Member: tRNA (guanine(46)-N(7))-methyltransferase (EC 2.1.1.33). Genes: trmB (BBIA_0827, A0A086ZXL2)
  guanosine(46) in tRNA + S-adenosyl-L-methionine = N(7)-methylguanosine(46) in tRNA + S-adenosyl-L-homocysteine [RHEA:42708]

Pathway: N(7)-methylguanine-tRNA biosynthesis (trna modification) in Bifidobacterium biavatii DSM 23969.
